Tricarboxylic acid cycle in Bordetella genomosp. 4

Class: Carbohydrate metabolism. Proteins placed by automatic annotation (unreviewed entries).

Sub-pathway: isocitrate from oxaloacetate
Step 1 of 2: citrate synthase (unknown stereospecificity) (EC 2.3.3.16); citrate (Si)-synthase (EC 2.3.3.1). Genes: CAL20_08040 (A0A261U7W2)
  oxaloacetate + acetyl-CoA + H2O = citrate + CoA + H(+) [RHEA:16845]
Step 1 of 2: citrate synthase (unknown stereospecificity) (EC 2.3.3.16); citrate (Si)-synthase (EC 2.3.3.1); 2-methylcitrate synthase (EC 2.3.3.5). Genes: CAL20_07995 (A0A261U6Y0)
  oxaloacetate + acetyl-CoA + H2O = citrate + CoA + H(+) [RHEA:16845]
  propanoyl-CoA + oxaloacetate + H2O = (2S,3S)-2-methylcitrate + CoA + H(+) [RHEA:23780]
Step 2 of 2: aconitate hydratase (EC 4.2.1.3). Genes: CAL20_18330 (A0A261TYR2), CAL20_00015 (A0A261V143)
  citrate = D-threo-isocitrate [RHEA:10336]
Step 2 of 2: aconitate hydratase (EC 4.2.1.3); 2-methylisocitrate dehydratase (EC 4.2.1.99). Genes: CAL20_18310 (A0A261TYS9)
  citrate = D-threo-isocitrate [RHEA:10336]
  (2S,3R)-3-hydroxybutane-1,2,3-tricarboxylate = 2-methyl-cis-aconitate + H2O [RHEA:17941]

Sub-pathway: succinate from succinyl-CoA (ligase route)
Step 1 of 1: succinate--CoA ligase (ADP-forming) (EC 6.2.1.5); succinate--CoA ligase (GDP-forming) (EC 6.2.1.4). Genes: sucC (CAL20_09540, A0A261U870), sucD (CAL20_09545, A0A261U9S4)
  succinate + ATP + CoA = succinyl-CoA + ADP + phosphate [RHEA:17661]
  GTP + succinate + CoA = succinyl-CoA + GDP + phosphate [RHEA:22120]

Sub-pathway: fumarate from succinate (eukaryal route)
Step 1 of 1: succinate dehydrogenase (EC 1.3.5.1). Genes: CAL20_08025 (A0A261U767)
  a quinone + succinate = fumarate + a quinol [RHEA:40523]

Sub-pathway: (S)-malate from fumarate
Step 1 of 1: fumarate hydratase (EC 4.2.1.2). Genes: fumC (CAL20_04760, A0A261URL4)
  (S)-malate = fumarate + H2O [RHEA:12460]

Not placed at a step:
Other members. Genes: CAL20_19070 (A0A261TVT0), CAL20_08020 (A0A261U5W1), CAL20_05335 (A0A261UC28), CAL20_02180 (A0A261UXY6)
